Organism: Lodderomyces parapsilosis CDC317. Proteins placed by automatic annotation (unreviewed entries).

Sub-pathway: 2-oxobutanoate from L-threonine
Step 1 of 1: threonine ammonia-lyase (EC 4.3.1.19). Genes: ILV1 (CPAR2_104810, G8B7L0)
  L-threonine = 2-oxobutanoate + NH4(+) [RHEA:22108]

Sub-pathway: L-isoleucine from 2-oxobutanoate
Step 1 of 4: acetolactate synthase (EC 2.2.1.6). Genes: ILV2 (CPAR2_406240, G8BJK5)
  2 pyruvate + H(+) = (2S)-2-acetolactate + CO2 [RHEA:25249]
Step 2 of 4: ketol-acid reductoisomerase (NADP(+)) (EC 1.1.1.86); ketol-acid reductoisomerase [NAD(P)(+)] (EC 1.1.1.383). Genes: ILV5 (CPAR2_603140, G8B5K3)
  (2R)-2,3-dihydroxy-3-methylbutanoate + NADP(+) = (2S)-2-acetolactate + NADPH + H(+) [RHEA:22068]
  (2R,3R)-2,3-dihydroxy-3-methylpentanoate + NADP(+) = (S)-2-ethyl-2-hydroxy-3-oxobutanoate + NADPH + H(+) [RHEA:13493]
Step 3 of 4: dihydroxy-acid dehydratase (EC 4.2.1.9). Genes: ILV3 (CPAR2_100130, G8B694)
  (2R,3R)-2,3-dihydroxy-3-methylpentanoate = (S)-3-methyl-2-oxopentanoate + H2O [RHEA:27694]
  (2R)-2,3-dihydroxy-3-methylbutanoate = 3-methyl-2-oxobutanoate + H2O [RHEA:24809]

Not placed at a step:
Other members. Genes: ILV6 (CPAR2_400910, G8BI24)

Pathway: L-isoleucine biosynthesis (amino-acid biosynthesis) in Lodderomyces parapsilosis CDC317.
